Vesicle trafficking > endocytic trafficking > ESCRT-mediated sorting > VPS4-VTA1 ESCRT-disassembly complex
Secale cereale, MapMan bin assignment (PLAZA 5.0)

Identifier: 22.4.1.4
Parent bin: Vesicle trafficking > endocytic trafficking > ESCRT-mediated sorting
Child terms with annotated genes: Vesicle trafficking > endocytic trafficking > ESCRT-mediated sorting > VPS4-VTA1 ESCRT-disassembly complex > ATPase component VPS4/SKD1 (4); Vesicle trafficking > endocytic trafficking > ESCRT-mediated sorting > VPS4-VTA1 ESCRT-disassembly complex > regulatory component VTA1 (1)

Vesicle trafficking > endocytic trafficking > ESCRT-mediated sorting > VPS4-VTA1 ESCRT-disassembly complex > ATPase component VPS4/SKD1 (4):
GWHGASIY013071, GWHGASIY015288, GWHGASIY034647, GWHGASIY034933

Vesicle trafficking > endocytic trafficking > ESCRT-mediated sorting > VPS4-VTA1 ESCRT-disassembly complex > regulatory component VTA1 (1):
- GWHGASIY020475
